Organism: Mus musculus (translated from human by orthology)
Evidence: text mining, prediction, high-throughput screens or automatic expansion of pathway diagrams; not curated as such by hand

Text-mined or predicted regulation:
- Transcription factors without a cited paper, each regulates transcription of [this gene product]: Cebpa, Ctcf, E2f4, Egr1, Ets1, Foxa1, Foxp1, Gata2, Hnf4a, Mitf, Runx1, Sox2, Stat1, Tfap2c [PAZAR, DoRothEA confidence D]; E2f1 [HOCOMOCO, PAZAR, DoRothEA confidence C]

Target: Apba1
Identifier: B2RUJ5
Protein name: Amyloid-beta A4 precursor protein-binding family A member 1